A KEGG organism pathway
Organism: Hymenobacter nivis (Prokaryotes > Bacteria > Bacteroidota > Hymenobacter)
Derived from the reference map by orthology, which does not show that the pathway is active here.
Only part of this genome's gene assignments is listed here.

[Reaction sequence 1 (genes listed for only part of it)]
(1) Cob(II)yrinate a,c diamide => Adenosyl cobyrinate a,c diamide. Reaction R12184.
(2) Adenosyl cobyrinate a,c diamide => Adenosyl cobyrinate hexaamide. Adenosyl cobyrinate a,c diamide + 4 L-Glutamine + 4 ATP + 4 H2O <=> Adenosyl cobyrinate hexaamide + 4 L-Glutamate + 4 Orthophosphate + 4 ADP (R05225, EC 6.3.5.10). Catalysed by adenosylcobyric acid synthase: DDQ68_01225, DDQ68_09710.
(3) Adenosyl cobyrinate hexaamide => Adenosyl cobinamide. ATP + Adenosyl cobyrinate hexaamide + (R)-1-Aminopropan-2-ol <=> ADP + Orthophosphate + Adenosyl cobinamide (R07302, EC 6.3.1.10). Catalysed by adenosylcobinamide-phosphate synthase: cobD (DDQ68_09720).
(4) Adenosyl cobinamide => Adenosyl cobinamide phosphate. Adenosyl cobinamide + ATP <=> Adenosyl cobinamide phosphate + ADP (R05221, EC 2.7.1.156). Catalysed by adenosylcobinamide kinase / adenosylcobinamide-phosphate guanylyltransferase: DDQ68_01420. Alternatively: Adenosyl cobinamide + GTP <=> Adenosyl cobinamide phosphate + GDP (R06558, EC 2.7.1.156). Catalysed by adenosylcobinamide kinase / adenosylcobinamide-phosphate guanylyltransferase: DDQ68_01420.
- Alternative to steps 3-4: Adenosyl cobyrinate hexaamide => Adenosyl cobinamide phosphate. Adenosyl cobyrinate hexaamide + D-1-Aminopropan-2-ol O-phosphate + ATP <=> Adenosyl cobinamide phosphate + ADP + Orthophosphate (R06529, EC 6.3.1.10). Catalysed by adenosylcobinamide-phosphate synthase: cobD.
(5) Adenosyl cobinamide phosphate => Adenosine-GDP-cobinamide. Adenosyl cobinamide phosphate + GTP <=> Adenosine-GDP-cobinamide + Diphosphate (R05222, EC 2.7.7.62). Catalysed by adenosylcobinamide kinase / adenosylcobinamide-phosphate guanylyltransferase: DDQ68_01420.
(6) New starting compound: Dimethylbenzimidazole => N1-(5-Phospho-alpha-D-ribosyl)-5,6-dimethylbenzimidazole. Nicotinate D-ribonucleotide + Dimethylbenzimidazole <=> Nicotinate + N1-(5-Phospho-alpha-D-ribosyl)-5,6-dimethylbenzimidazole + H+ (R04148, EC 2.4.2.21). Catalysed by nicotinate-nucleotide--dimethylbenzimidazole phosphoribosyltransferase: cobT (DDQ68_01430).
(7) N1-(5-Phospho-alpha-D-ribosyl)-5,6-dimethylbenzimidazole => alpha-Ribazole. N1-(5-Phospho-alpha-D-ribosyl)-5,6-dimethylbenzimidazole + H2O <=> alpha-Ribazole + Orthophosphate (R04594, EC 3.1.3.73). Catalysed by alpha-ribazole phosphatase: DDQ68_01925.
(8) Adenosine-GDP-cobinamide + alpha-Ribazole => Cobamide coenzyme. Cobamide coenzyme + GMP <=> Adenosine-GDP-cobinamide + alpha-Ribazole (R05223, EC 2.7.8.26). Catalysed by adenosylcobinamide-GDP ribazoletransferase: DDQ68_01920.

[Further reactions]
- Uroporphyrinogen III => Precorrin 2. 2 S-Adenosyl-L-methionine + Uroporphyrinogen III <=> 2 S-Adenosyl-L-homocysteine + Precorrin 2 (R03194, EC 2.1.1.107). Catalysed by uroporphyrin-III C-methyltransferase: cobA (DDQ68_09640).
- Cobalt-sirohydrochlorin => Cobalt-factor III. Cobalt-sirohydrochlorin + S-Adenosyl-L-methionine <=> Cobalt-factor III + S-Adenosyl-L-homocysteine (R05808, EC 2.1.1.151). Catalysed by precorrin-2/cobalt-factor-2 C20-methyltransferase: cobI (DDQ68_09650).
- Cobalt-dihydro-precorrin 6 => Cobalt-precorrin 7. Cobalt-dihydro-precorrin 6 + S-Adenosyl-L-methionine <=> Cobalt-precorrin 7 + S-Adenosyl-L-homocysteine + CO2 (R07774, EC 2.1.1.196). Catalysed by precorrin-6B C5,15-methyltransferase / cobalt-precorrin-6B C5,C15-methyltransferase: cbiE (DDQ68_09660).
- Cobalt-precorrin 7 => Cobalt-precorrin 8. Cobalt-precorrin 7 + S-Adenosyl-L-methionine <=> Cobalt-precorrin 8 + S-Adenosyl-L-homocysteine (R07775, EC 2.1.1.289). Catalysed by precorrin-6B C5,15-methyltransferase / cobalt-precorrin-6B C5,C15-methyltransferase: cbiE.
- Precorrin 2 => Precorrin 3A. S-Adenosyl-L-methionine + Precorrin 2 <=> S-Adenosyl-L-homocysteine + Precorrin 3A + H+ (R03948, EC 2.1.1.130). Catalysed by precorrin-2/cobalt-factor-2 C20-methyltransferase: cobI.
- Precorrin 6Y => Precorrin 8X. 2 S-Adenosyl-L-methionine + Precorrin 6Y <=> 2 S-Adenosyl-L-homocysteine + Precorrin 8X + CO2 (R05149, EC 2.1.1.132). Catalysed by precorrin-6B C5,15-methyltransferase / cobalt-precorrin-6B C5,C15-methyltransferase: cbiE.
- Hydrogenobyrinate a,c diamide => Cob(II)yrinate a,c diamide. Hydrogenobyrinate a,c diamide + Cobalt ion + ATP + H2O <=> Cob(II)yrinate a,c diamide + Orthophosphate + ADP + H+ (R05227, EC 6.6.1.2). Catalysed by cobaltochelatase CobN: cobN (DDQ68_09690).
- 5-Aminolevulinate => Porphobilinogen. 2 5-Aminolevulinate <=> Porphobilinogen + 2 H2O (R00036, EC 4.2.1.24). Catalysed by porphobilinogen synthase: DDQ68_16495.
- Uroporphyrinogen III => Coproporphyrinogen III. Uroporphyrinogen III <=> Coproporphyrinogen III + 4 CO2 (R03197, EC 4.1.1.37). Catalysed by uroporphyrinogen decarboxylase: hemE (DDQ68_21305).
- Protoporphyrinogen IX => Protoporphyrin. Protoporphyrinogen IX + 3 Oxygen <=> Protoporphyrin + 3 Hydrogen peroxide (R03222, EC 1.3.3.4). Catalysed by protoporphyrinogen/coproporphyrinogen III oxidase: hemG (DDQ68_09360).
- Coproporphyrinogen III => Coproporphyrin III. Coproporphyrinogen III + 3 Oxygen <=> Coproporphyrin III + 3 Hydrogen peroxide (R04178, EC 1.3.3.15). Catalysed by protoporphyrinogen/coproporphyrinogen III oxidase: hemG.
- Uroporphyrinogen I => Coproporphyrinogen I. Uroporphyrinogen I <=> Coproporphyrinogen I + 4 CO2 (R04972, EC 4.1.1.37). Catalysed by uroporphyrinogen decarboxylase: hemE.
- Heme => Heme O. Heme + H2O + trans,trans-Farnesyl diphosphate <=> Heme O + Diphosphate (R07411, EC 2.5.1.141). Catalysed by heme o synthase: cyoE (DDQ68_10670).
- Heme O => Heme A. Heme O + H2O + 2 Acceptor <=> Heme A + 2 Reduced acceptor (R07412, EC 1.17.99.9). Catalysed by heme a synthase: DDQ68_10675.
- L-Threonine O-3-phosphate => D-1-Aminopropan-2-ol O-phosphate. L-Threonine O-3-phosphate <=> D-1-Aminopropan-2-ol O-phosphate + CO2 (R06530, EC 4.1.1.81). Catalysed by threonine-phosphate decarboxylase: DDQ68_01220, DDQ68_09715.

This pathway is Porphyrin metabolism - Hymenobacter nivis.
KEGG pathway hnv00860
Class: Metabolism > Metabolism of cofactors and vitamins

[Modules complete in this genome]
- Heme biosynthesis, plants and bacteria, glutamate => heme (M00121)
- Cobalamin biosynthesis, cobyrinate a,c-diamide => cobalamin (M00122)
